A KEGG organism pathway
Organism: Tepidiforma bonchosmolovskayae (Prokaryotes > Bacteria > Chloroflexota > Tepidiforma)
The steps and any description are KEGG's general ones. This genome's genes are matched to them by orthology.

Interactions and regulation (reference wiring, genes placed by orthology):
Key: -> activation, -| inhibition, => induced expression, =| repressed expression, --- binding, -+- dissociation, ..> indirect effect, -/- lost interaction, ... state change.
Tbon_00220 [cheA] -> Tbon_00235 [cheY]; Tbon_00240 [cheB] (phosphorylation)
Tbon_00240 [cheB] -> Tbon_01600 [mcp] group (Tbon_01600 [mcp], Tbon_03820 [mcp], Tbon_05975 [mcp], Tbon_06145 [mcp], Tbon_09700 [mcp], Tbon_10675 [mcp]) (demethylation, inhibition)
Tbon_01600 [mcp] group -> the complex of Tbon_00215 [cheW]/Tbon_00930 [cheW] + Tbon_00220 [cheA]
Tbon_00235 [cheY] ..> the complex of fliN + Tbon_00210 [fliM] + fliG
Tbon_00235 [cheY] -+- Tbon_00225 [cheC]
Tbon_00225 [cheC] --- Tbon_00230 [cheD]
Tbon_00230 [cheD] -> Tbon_01600 [mcp] group
the complex of fliN + Tbon_00210 [fliM] + fliG ..> the complex of Tbon_04245 [motA] + Tbon_04240 [motB]
Tbon_00245 [cheR] -> Tbon_01600 [mcp] group (methylation, inhibition)
Tbon_00200 [cheX] -| Tbon_00235 [cheY] (dephosphorylation)
fliN -| Tbon_00235 [cheY] (dephosphorylation)

Genes:
Tbon_01600: hypothetical protein [K03406]
Tbon_03820: HAMP domain-containing protein [K03406]
Tbon_05975: HAMP domain-containing protein [K03406]
Tbon_06145: HAMP domain-containing protein [K03406]
Tbon_09700: hypothetical protein [K03406]
Tbon_10675: hypothetical protein [K03406]
Tbon_00220: chemotaxis protein CheA [K03407; EC 2.7.13.3]
Tbon_00215: chemotaxis protein CheW [K03408]
Tbon_00930: purine-binding chemotaxis protein CheW [K03408]
Tbon_00235: response regulator [K03413]
Tbon_00225: hypothetical protein [K03410]
Tbon_00200: chemotaxis protein CheX [K03409]
Tbon_00240: chemotaxis response regulator protein-glutamate methylesterase [K03412; EC 3.1.1.61, 3.5.1.44]
Tbon_00230: chemotaxis protein CheD [K03411; EC 3.5.1.44]
Tbon_00245: protein-glutamate O-methyltransferase CheR [K00575; EC 2.1.1.80]
fliG (Tbon_09215): flagellar motor switch protein FliG [K02410]
Tbon_00210: hypothetical protein [K02416]
fliN (Tbon_04230): flagellar motor switch protein FliN [K02417]
Tbon_04245: flagellar motor protein [K02556]
Tbon_04240: OmpA family protein [K02557]

The pathway described above: Bacterial chemotaxis - Tepidiforma bonchosmolovskayae
KEGG pathway tbh02030
Class: Cellular Processes > Cell motility
